Selenocysteinyl-tRNA(Sec) biosynthesis in Halomonas icarae

Class: Aminoacyl-tRNA biosynthesis. Proteins placed by automatic annotation (unreviewed entries).

Sub-pathway: L-seryl-tRNA(Sec) from L-serine and tRNA(Sec)
Step 1 of 1: serine--tRNA ligase (EC 6.1.1.11). Genes: serS (GRB80_07715, A0A7X4VYJ9)
  tRNA(Ser) + L-serine + ATP = L-seryl-tRNA(Ser) + AMP + diphosphate + H(+) [RHEA:12292]
  tRNA(Sec) + L-serine + ATP = L-seryl-tRNA(Sec) + AMP + diphosphate + H(+) [RHEA:42580]
